Glyoxylate Metabolism in Vibrio xiamenensis CGMCC 1 10228
Subsystem of EMBL GEMs Vibrio xiamenensis CGMCC 1 10228, a genome-scale metabolic model of Vibrio xiamenensis CGMCC 1 10228. It holds 3 reactions and 3 genes.
The model file names no subsystems; reactions are grouped by the subsystem or pathway that their identifiers have in BiGG, VMH, KEGG or MetaCyc, so a group may be only a fragment of its pathway.

1. Glycerate kinase (GLYCK), EC 2.7.1.31
   ATP + (R)-Glycerate → 3-Phospho-D-glycerate + ADP + H+  (cytosol)
   Genes: WP_093274617.1

2. Glycolate dehydrogenase (NAD) (GLYCLTDx), EC 1.1.1.79
   Glyoxylate + H+ + NADH → Glycolate + NAD+  (cytosol)
   Genes: WP_093276180.1 or WP_093279504.1

3. Glycolate dehydrogenase (NADP) (GLYCLTDy), EC 1.1.1.79
   Glyoxylate + H+ + NADPH → Glycolate + NADP+  (cytosol)
   Genes: WP_093279504.1

Genes: WP_093274617.1, WP_093276180.1, WP_093279504.1